Lipoprotein biosynthesis (N-acyl transfer) in Corynebacterium testudinoris

Class: Protein modification. Proteins placed by automatic annotation (unreviewed entries).

Member: apolipoprotein N-acyltransferase (EC 2.3.1.269). Genes: lnt (CTEST_06545, A0A0G3HC65)
  N-terminal S-1,2-diacyl-sn-glyceryl-L-cysteinyl-[lipoprotein] + a glycerophospholipid = N-acyl-S-1,2-diacyl-sn-glyceryl-L-cysteinyl-[lipoprotein] + a 2-acyl-sn-glycero-3-phospholipid + H(+) [RHEA:48228]
